A KEGG organism pathway
Organism: Myxococcus landrumensis (Prokaryotes > Bacteria > Myxococcota > Myxococcus)
Derived from the reference map by orthology, which does not show that the pathway is active here.
Only part of this genome's gene assignments is listed here.

[Interactions and regulation (reference wiring, genes placed by orthology)]
JY572_06660 [acrA]/JY572_16840 [acrA] binds JY572_16535 [acrB].
The complex of JY572_06660 [acrA]/JY572_16840 [acrA] + JY572_16535 [acrB] binds JY572_06665 [tolC].
lpxA activates KDO2-lipid A.

[Genes]
lpxA (JY572_00720): UDP-N-acetylglucosamine acyltransferase [K00677; EC 2.3.1.129]
JY572_06660: efflux RND transporter periplasmic adaptor subunit [K03585]
JY572_16840: efflux RND transporter periplasmic adaptor subunit [K03585]
JY572_20420: peptidylprolyl isomerase [K03767; EC 5.2.1.8]
JY572_37560: HAMP domain-containing protein [K07640; EC 2.7.13.3]
JY572_06665: TolC family protein [K12340]
JY572_16535: efflux RND transporter permease subunit [K18138]

The pathway described above: Cationic antimicrobial peptide (CAMP) resistance - Myxococcus landrumensis
KEGG pathway mlan01503
Class: Human Diseases > Drug resistance: antimicrobial
